# Protein modification > dephosphorylation > protein serine/threonine protein phosphatase activities > FCP aspartate-based protein phosphatase activities > subcluster H protein phosphatase *(CPL3/4)

Organism: Solanum tuberosum
Source: MapMan bin assignment (Mercator4 v7, UniTato)

Genes assigned to this bin (2):
- Soltu.DM.07G000520
- Soltu.DM.12G017110

Identifier: 18.5.1.3.6
Parent bin: Protein modification > dephosphorylation > protein serine/threonine protein phosphatase activities > FCP aspartate-based protein phosphatase activities
